C.cajan_09497 targets
Cajanus cajan, PlantRegMap

Method: promoter scan with the factor's binding motif, no further support

Genes with the motif in their promoter (2038):
C.cajan_00056, C.cajan_00066, C.cajan_00112, C.cajan_00135, C.cajan_00139, C.cajan_00152, C.cajan_00164, C.cajan_00171, C.cajan_00206, C.cajan_00252, C.cajan_00277, C.cajan_00284, C.cajan_00311, C.cajan_00316, C.cajan_00323, C.cajan_00329, C.cajan_00349, C.cajan_00357, C.cajan_00358, C.cajan_00375, C.cajan_00418, C.cajan_00493, C.cajan_00556, C.cajan_00561, C.cajan_00570,
C.cajan_00579, C.cajan_00689, C.cajan_00692, C.cajan_00717, C.cajan_00741, C.cajan_00805, C.cajan_00808, C.cajan_00818, C.cajan_00833, C.cajan_00871, C.cajan_00890, C.cajan_00901, C.cajan_00970, C.cajan_00984, C.cajan_00997, C.cajan_01005, C.cajan_01012, C.cajan_01022, C.cajan_01025, C.cajan_01031, C.cajan_01041, C.cajan_01051, C.cajan_01071, C.cajan_01091, C.cajan_01154,
C.cajan_01232, C.cajan_01303, C.cajan_01314, C.cajan_01393, C.cajan_01440, C.cajan_01441, C.cajan_01456, C.cajan_01459, C.cajan_01462, C.cajan_01472, C.cajan_01494, C.cajan_01532, C.cajan_01590, C.cajan_01591, C.cajan_01656, C.cajan_01700, C.cajan_01748, C.cajan_01758, C.cajan_01766, C.cajan_01769, C.cajan_01771, C.cajan_01789, C.cajan_01791, C.cajan_01810, C.cajan_01844,
C.cajan_01880, C.cajan_01900, C.cajan_01962, C.cajan_01980, C.cajan_01983, C.cajan_02012, C.cajan_02025, C.cajan_02061, C.cajan_02066, C.cajan_02082, C.cajan_02118, C.cajan_02139, C.cajan_02204, C.cajan_02217, C.cajan_02293, C.cajan_02311, C.cajan_02312, C.cajan_02340, C.cajan_02341, C.cajan_02449, C.cajan_02452, C.cajan_02466, C.cajan_02495, C.cajan_02524, C.cajan_02553,
C.cajan_02579, C.cajan_02636, C.cajan_02639, C.cajan_02641, C.cajan_02643, C.cajan_02669, C.cajan_02709, C.cajan_02740, C.cajan_02765, C.cajan_02773, C.cajan_02792, C.cajan_02797, C.cajan_02813, C.cajan_02864, C.cajan_02866, C.cajan_02876, C.cajan_02886, C.cajan_02891, C.cajan_02892, C.cajan_02905, C.cajan_02964, C.cajan_03000, C.cajan_03075, C.cajan_03077, C.cajan_03107,
C.cajan_03113, C.cajan_03135, C.cajan_03140, C.cajan_03161, C.cajan_03207, C.cajan_03208, C.cajan_03240, C.cajan_03280, C.cajan_03324, C.cajan_03336, C.cajan_03365, C.cajan_03413, C.cajan_03421, C.cajan_03423, C.cajan_03451, C.cajan_03457, C.cajan_03498, C.cajan_03501, C.cajan_03506, C.cajan_03525, C.cajan_03533, C.cajan_03611, C.cajan_03629, C.cajan_03649, C.cajan_03669,
C.cajan_03684, C.cajan_03696, C.cajan_03723, C.cajan_03750, C.cajan_03821, C.cajan_03826, C.cajan_03869, C.cajan_03877, C.cajan_03881, C.cajan_03920, C.cajan_03928, C.cajan_03940, C.cajan_03979, C.cajan_03986, C.cajan_03987, C.cajan_04004, C.cajan_04006, C.cajan_04010, C.cajan_04024, C.cajan_04026, C.cajan_04040, C.cajan_04048, C.cajan_04067, C.cajan_04095, C.cajan_04108,
C.cajan_04111, C.cajan_04185, C.cajan_04191, C.cajan_04240, C.cajan_04250, C.cajan_04272, C.cajan_04274, C.cajan_04292, C.cajan_04310, C.cajan_04370, C.cajan_04371, C.cajan_04409, C.cajan_04418, C.cajan_04424, C.cajan_04428, C.cajan_04482, C.cajan_04501, C.cajan_04522, C.cajan_04538, C.cajan_04549, C.cajan_04553, C.cajan_04572, C.cajan_04575, C.cajan_04584, C.cajan_04601,
C.cajan_04637, C.cajan_04683, C.cajan_04704, C.cajan_04729, C.cajan_04737, C.cajan_04757, C.cajan_04846, C.cajan_04889, C.cajan_04921, C.cajan_04938, C.cajan_04952, C.cajan_04994, C.cajan_05024, C.cajan_05031, C.cajan_05058, C.cajan_05103, C.cajan_05123, C.cajan_05137, C.cajan_05145, C.cajan_05160, C.cajan_05233, C.cajan_05243, C.cajan_05252, C.cajan_05258, C.cajan_05262,
C.cajan_05263, C.cajan_05265, C.cajan_05266, C.cajan_05271, C.cajan_05288, C.cajan_05300, C.cajan_05313, C.cajan_05335, C.cajan_05338, C.cajan_05447, C.cajan_05455, C.cajan_05458, C.cajan_05461, C.cajan_05462, C.cajan_05519, C.cajan_05560, C.cajan_05571, C.cajan_05642, C.cajan_05657, C.cajan_05658, C.cajan_05687, C.cajan_05723, C.cajan_05770, C.cajan_05786, C.cajan_05793,
C.cajan_05807, C.cajan_05809, C.cajan_05828, C.cajan_05847, C.cajan_05874, C.cajan_05886, C.cajan_05896, C.cajan_05907, C.cajan_05908, C.cajan_05920, C.cajan_06022, C.cajan_06025, C.cajan_06038, C.cajan_06047, C.cajan_06068, C.cajan_06069, C.cajan_06072, C.cajan_06100, C.cajan_06109, C.cajan_06117, C.cajan_06134, C.cajan_06141, C.cajan_06187, C.cajan_06188, C.cajan_06192,
C.cajan_06199, C.cajan_06215, C.cajan_06238, C.cajan_06251, C.cajan_06253, C.cajan_06256, C.cajan_06286, C.cajan_06300, C.cajan_06305, C.cajan_06309, C.cajan_06319, C.cajan_06349, C.cajan_06350, C.cajan_06463, C.cajan_06481, C.cajan_06501, C.cajan_06567, C.cajan_06584, C.cajan_06642, C.cajan_06664, C.cajan_06680, C.cajan_06697, C.cajan_06698, C.cajan_06721, C.cajan_06739,
C.cajan_06753, C.cajan_06763, C.cajan_06771, C.cajan_06779, C.cajan_06780, C.cajan_06787, C.cajan_06801, C.cajan_06834, C.cajan_06840, C.cajan_06848, C.cajan_06923, C.cajan_06939, C.cajan_06966, C.cajan_06967, C.cajan_06969, C.cajan_06982, C.cajan_07004, C.cajan_07011, C.cajan_07038, C.cajan_07055, C.cajan_07057, C.cajan_07113, C.cajan_07135, C.cajan_07142, C.cajan_07188,
C.cajan_07197, C.cajan_07205, C.cajan_07222, C.cajan_07225, C.cajan_07230, C.cajan_07234, C.cajan_07242, C.cajan_07279, C.cajan_07289, C.cajan_07307, C.cajan_07309, C.cajan_07313, C.cajan_07328, C.cajan_07333, C.cajan_07363, C.cajan_07370, C.cajan_07378, C.cajan_07395, C.cajan_07400, C.cajan_07409, C.cajan_07415, C.cajan_07416, C.cajan_07419, C.cajan_07425, C.cajan_07437,
C.cajan_07450, C.cajan_07452, C.cajan_07478, C.cajan_07511, C.cajan_07513, C.cajan_07530, C.cajan_07549, C.cajan_07550, C.cajan_07569, C.cajan_07570, C.cajan_07572, C.cajan_07617, C.cajan_07675, C.cajan_07691, C.cajan_07736, C.cajan_07742, C.cajan_07753, C.cajan_07808, C.cajan_07837, C.cajan_07840, C.cajan_07864, C.cajan_07899, C.cajan_07916, C.cajan_07942, C.cajan_07964,
C.cajan_07966, C.cajan_07967, C.cajan_07993, C.cajan_08004, C.cajan_08008, C.cajan_08016, C.cajan_08043, C.cajan_08048, C.cajan_08059, C.cajan_08068, C.cajan_08082, C.cajan_08083, C.cajan_08107, C.cajan_08109, C.cajan_08152, C.cajan_08155, C.cajan_08173, C.cajan_08220, C.cajan_08252, C.cajan_08259, C.cajan_08282, C.cajan_08296, C.cajan_08299, C.cajan_08379, C.cajan_08395,
C.cajan_08407, C.cajan_08430, C.cajan_08448, C.cajan_08452, C.cajan_08453, C.cajan_08481, C.cajan_08486, C.cajan_08547, C.cajan_08550, C.cajan_08554, C.cajan_08566, C.cajan_08567, C.cajan_08578, C.cajan_08579, C.cajan_08582, C.cajan_08595, C.cajan_08661, C.cajan_08684, C.cajan_08686, C.cajan_08734, C.cajan_08766, C.cajan_08780, C.cajan_08876, C.cajan_08901, C.cajan_08945,
C.cajan_08991, C.cajan_08996, C.cajan_09004, C.cajan_09008, C.cajan_09020, C.cajan_09022, C.cajan_09028, C.cajan_09037, C.cajan_09069, C.cajan_09083, C.cajan_09093, C.cajan_09094, C.cajan_09098, C.cajan_09107, C.cajan_09114, C.cajan_09138, C.cajan_09182, C.cajan_09189, C.cajan_09195, C.cajan_09205, C.cajan_09206, C.cajan_09217, C.cajan_09232, C.cajan_09242, C.cajan_09285,
C.cajan_09294, C.cajan_09388, C.cajan_09408, C.cajan_09456, C.cajan_09474, C.cajan_09488, C.cajan_09489, C.cajan_09494, C.cajan_09507, C.cajan_09513, C.cajan_09524, C.cajan_09532, C.cajan_09573, C.cajan_09587, C.cajan_09590, C.cajan_09592, C.cajan_09600, C.cajan_09605, C.cajan_09620, C.cajan_09621, C.cajan_09622, C.cajan_09626, C.cajan_09635, C.cajan_09653, C.cajan_09659,
C.cajan_09735, C.cajan_09742, C.cajan_09754, C.cajan_09757, C.cajan_09758, C.cajan_09765, C.cajan_09784, C.cajan_09789, C.cajan_09794, C.cajan_09815, C.cajan_09826, C.cajan_09840, C.cajan_09900, C.cajan_09918, C.cajan_09928, C.cajan_09929, C.cajan_09938, C.cajan_09970, C.cajan_09975, C.cajan_10011, C.cajan_10042, C.cajan_10093, C.cajan_10104, C.cajan_10115, C.cajan_10148,
C.cajan_10182, C.cajan_10183, C.cajan_10208, C.cajan_10217, C.cajan_10231, C.cajan_10286, C.cajan_10348, C.cajan_10350, C.cajan_10401, C.cajan_10434, C.cajan_10438, C.cajan_10489, C.cajan_10507, C.cajan_10538, C.cajan_10605, C.cajan_10619, C.cajan_10633, C.cajan_10649, C.cajan_10702, C.cajan_10758, C.cajan_10765, C.cajan_10789, C.cajan_10797, C.cajan_10803, C.cajan_10817,
C.cajan_10821, C.cajan_10826, C.cajan_10843, C.cajan_10846, C.cajan_10901, C.cajan_10980, C.cajan_11011, C.cajan_11039, C.cajan_11044, C.cajan_11048, C.cajan_11080, C.cajan_11113, C.cajan_11116, C.cajan_11125, C.cajan_11140, C.cajan_11149, C.cajan_11154, C.cajan_11159, C.cajan_11160, C.cajan_11163, C.cajan_11188, C.cajan_11258, C.cajan_11259, C.cajan_11298, C.cajan_11315,
C.cajan_11385, C.cajan_11394, C.cajan_11400, C.cajan_11420, C.cajan_11502, C.cajan_11537, C.cajan_11629, C.cajan_11633, C.cajan_11638, C.cajan_11660, C.cajan_11678, C.cajan_11717, C.cajan_11730, C.cajan_11751, C.cajan_11767, C.cajan_11784, C.cajan_11817, C.cajan_11850, C.cajan_11852, C.cajan_11853, C.cajan_11868, C.cajan_11889, C.cajan_11928, C.cajan_11983, C.cajan_12022,
C.cajan_12036, C.cajan_12076, C.cajan_12088, C.cajan_12112, C.cajan_12137, C.cajan_12148, C.cajan_12172, C.cajan_12192, C.cajan_12202, C.cajan_12224, C.cajan_12243, C.cajan_12270, C.cajan_12276, C.cajan_12301, C.cajan_12309, C.cajan_12328, C.cajan_12337, C.cajan_12348, C.cajan_12349, C.cajan_12356, C.cajan_12480, C.cajan_12488, C.cajan_12489, C.cajan_12509, C.cajan_12532,
C.cajan_12540, C.cajan_12544, C.cajan_12578, C.cajan_12592, C.cajan_12601, C.cajan_12612, C.cajan_12645, C.cajan_12666, C.cajan_12672, C.cajan_12693, C.cajan_12717, C.cajan_12722, C.cajan_12741, C.cajan_12752, C.cajan_12767, C.cajan_12773, C.cajan_12811, C.cajan_12839, C.cajan_12846, C.cajan_12867, C.cajan_12877, C.cajan_12879, C.cajan_12881, C.cajan_12898, C.cajan_12924,
C.cajan_12956, C.cajan_12957, C.cajan_12974, C.cajan_13035, C.cajan_13065, C.cajan_13077, C.cajan_13085, C.cajan_13103, C.cajan_13107, C.cajan_13143, C.cajan_13160, C.cajan_13162, C.cajan_13178, C.cajan_13179, C.cajan_13182, C.cajan_13185, C.cajan_13219, C.cajan_13252, C.cajan_13259, C.cajan_13272, C.cajan_13273, C.cajan_13303, C.cajan_13311, C.cajan_13369, C.cajan_13399,
C.cajan_13401, C.cajan_13411, C.cajan_13466, C.cajan_13471, C.cajan_13563, C.cajan_13572, C.cajan_13585, C.cajan_13589, C.cajan_13595, C.cajan_13604, C.cajan_13605, C.cajan_13629, C.cajan_13638, C.cajan_13661, C.cajan_13711, C.cajan_13766, C.cajan_13778, C.cajan_13803, C.cajan_13828, C.cajan_13864, C.cajan_13873, C.cajan_13902, C.cajan_13913, C.cajan_13937, C.cajan_14008,
C.cajan_14030, C.cajan_14144, C.cajan_14148, C.cajan_14234, C.cajan_14304, C.cajan_14320, C.cajan_14323, C.cajan_14379, C.cajan_14411, C.cajan_14416, C.cajan_14465, C.cajan_14469, C.cajan_14600, C.cajan_14613, C.cajan_14616, C.cajan_14618, C.cajan_14653, C.cajan_14685, C.cajan_14688, C.cajan_14715, C.cajan_14729, C.cajan_14761, C.cajan_14820, C.cajan_14826, C.cajan_14863,
C.cajan_14869, C.cajan_14874, C.cajan_14909, C.cajan_14913, C.cajan_15020, C.cajan_15039, C.cajan_15059, C.cajan_15067, C.cajan_15072, C.cajan_15079, C.cajan_15159, C.cajan_15167, C.cajan_15226, C.cajan_15228, C.cajan_15267, C.cajan_15312, C.cajan_15350, C.cajan_15377, C.cajan_15398, C.cajan_15424, C.cajan_15435, C.cajan_15491, C.cajan_15500, C.cajan_15518, C.cajan_15526,
C.cajan_15562, C.cajan_15582, C.cajan_15593, C.cajan_15595, C.cajan_15597, C.cajan_15607, C.cajan_15650, C.cajan_15689, C.cajan_15713, C.cajan_15726, C.cajan_15728, C.cajan_15780, C.cajan_15838, C.cajan_15844, C.cajan_15845, C.cajan_15866, C.cajan_15917, C.cajan_15921, C.cajan_15932, C.cajan_15948, C.cajan_16044, C.cajan_16055, C.cajan_16061, C.cajan_16066, C.cajan_16092,
C.cajan_16129, C.cajan_16163, C.cajan_16248, C.cajan_16293, C.cajan_16299, C.cajan_16327, C.cajan_16335, C.cajan_16372, C.cajan_16383, C.cajan_16394, C.cajan_16414, C.cajan_16437, C.cajan_16456, C.cajan_16479, C.cajan_16485, C.cajan_16494, C.cajan_16555, C.cajan_16560, C.cajan_16574, C.cajan_16610, C.cajan_16619, C.cajan_16634, C.cajan_16639, C.cajan_16698, C.cajan_16711,
C.cajan_16746, C.cajan_16759, C.cajan_16790, C.cajan_16830, C.cajan_16904, C.cajan_16920, C.cajan_16926, C.cajan_16963, C.cajan_16966, C.cajan_16973, C.cajan_17001, C.cajan_17017, C.cajan_17050, C.cajan_17065, C.cajan_17066, C.cajan_17076, C.cajan_17093, C.cajan_17114, C.cajan_17137, C.cajan_17211, C.cajan_17213, C.cajan_17242, C.cajan_17257, C.cajan_17268, C.cajan_17290,
C.cajan_17327, C.cajan_17384, C.cajan_17388, C.cajan_17407, C.cajan_17425, C.cajan_17504, C.cajan_17511, C.cajan_17536, C.cajan_17544, C.cajan_17556, C.cajan_17582, C.cajan_17585, C.cajan_17604, C.cajan_17651, C.cajan_17664, C.cajan_17700, C.cajan_17708, C.cajan_17742, C.cajan_17801, C.cajan_17854, C.cajan_17875, C.cajan_17894, C.cajan_17910, C.cajan_17932, C.cajan_17944,
C.cajan_17953, C.cajan_18007, C.cajan_18067, C.cajan_18115, C.cajan_18211, C.cajan_18226, C.cajan_18237, C.cajan_18249, C.cajan_18284, C.cajan_18295, C.cajan_18319, C.cajan_18332, C.cajan_18338, C.cajan_18343, C.cajan_18348, C.cajan_18493, C.cajan_18499, C.cajan_18522, C.cajan_18532, C.cajan_18564, C.cajan_18595, C.cajan_18604, C.cajan_18648, C.cajan_18676, C.cajan_18685,
C.cajan_18708, C.cajan_18736, C.cajan_18767, C.cajan_18781, C.cajan_18782, C.cajan_18784, C.cajan_18812, C.cajan_18833, C.cajan_18845, C.cajan_18853, C.cajan_18854, C.cajan_18907, C.cajan_18914, C.cajan_18915, C.cajan_18954, C.cajan_18999, C.cajan_19064, C.cajan_19082, C.cajan_19091, C.cajan_19094, C.cajan_19113, C.cajan_19114, C.cajan_19172, C.cajan_19218, C.cajan_19275,
C.cajan_19345, C.cajan_19378, C.cajan_19380, C.cajan_19423, C.cajan_19463, C.cajan_19482, C.cajan_19487, C.cajan_19489, C.cajan_19499, C.cajan_19539, C.cajan_19574, C.cajan_19584, C.cajan_19608, C.cajan_19614, C.cajan_19628, C.cajan_19646, C.cajan_19656, C.cajan_19722, C.cajan_19730, C.cajan_19761, C.cajan_19770, C.cajan_19780, C.cajan_19789, C.cajan_19795, C.cajan_19797,
C.cajan_19798, C.cajan_19847, C.cajan_19864, C.cajan_19885, C.cajan_19892, C.cajan_19907, C.cajan_19942, C.cajan_19954, C.cajan_19955, C.cajan_19961, C.cajan_19987, C.cajan_20014, C.cajan_20100, C.cajan_20116, C.cajan_20118, C.cajan_20131, C.cajan_20150, C.cajan_20171, C.cajan_20172, C.cajan_20205, C.cajan_20288, C.cajan_20309, C.cajan_20315, C.cajan_20335, C.cajan_20381,
C.cajan_20421, C.cajan_20443, C.cajan_20466, C.cajan_20473, C.cajan_20494, C.cajan_20508, C.cajan_20599, C.cajan_20602, C.cajan_20647, C.cajan_20664, C.cajan_20736, C.cajan_20742, C.cajan_20765, C.cajan_20775, C.cajan_20790, C.cajan_20866, C.cajan_20939, C.cajan_20959, C.cajan_20990, C.cajan_20991, C.cajan_21089, C.cajan_21119, C.cajan_21132, C.cajan_21155, C.cajan_21158,
C.cajan_21172, C.cajan_21252, C.cajan_21253, C.cajan_21291, C.cajan_21301, C.cajan_21313, C.cajan_21330, C.cajan_21345, C.cajan_21352, C.cajan_21357, C.cajan_21360, C.cajan_21374, C.cajan_21410, C.cajan_21434, C.cajan_21453, C.cajan_21458, C.cajan_21462, C.cajan_21481, C.cajan_21485, C.cajan_21501, C.cajan_21502, C.cajan_21504, C.cajan_21519, C.cajan_21560, C.cajan_21570,
C.cajan_21588, C.cajan_21595, C.cajan_21601, C.cajan_21611, C.cajan_21626, C.cajan_21640, C.cajan_21679, C.cajan_21687, C.cajan_21694, C.cajan_21696, C.cajan_21698, C.cajan_21718, C.cajan_21733, C.cajan_21793, C.cajan_21810, C.cajan_21812, C.cajan_21834, C.cajan_21856, C.cajan_21875, C.cajan_21913, C.cajan_21972, C.cajan_21999, C.cajan_22006, C.cajan_22031, C.cajan_22110,
C.cajan_22128, C.cajan_22143, C.cajan_22144, C.cajan_22189, C.cajan_22260, C.cajan_22262, C.cajan_22268, C.cajan_22312, C.cajan_22313, C.cajan_22340, C.cajan_22347, C.cajan_22349, C.cajan_22357, C.cajan_22383, C.cajan_22420, C.cajan_22441, C.cajan_22478, C.cajan_22484, C.cajan_22496, C.cajan_22516, C.cajan_22517, C.cajan_22519, C.cajan_22532, C.cajan_22557, C.cajan_22620,
C.cajan_22661, C.cajan_22697, C.cajan_22746, C.cajan_22748, C.cajan_22765, C.cajan_22777, C.cajan_22789, C.cajan_22794, C.cajan_22813, C.cajan_22839, C.cajan_22900, C.cajan_22931, C.cajan_22947, C.cajan_22948, C.cajan_22959, C.cajan_22984, C.cajan_23007, C.cajan_23014, C.cajan_23026, C.cajan_23097, C.cajan_23110, C.cajan_23118, C.cajan_23121, C.cajan_23145, C.cajan_23150,
C.cajan_23155, C.cajan_23178, C.cajan_23179, C.cajan_23207, C.cajan_23210, C.cajan_23215, C.cajan_23224, C.cajan_23292, C.cajan_23322, C.cajan_23324, C.cajan_23338, C.cajan_23363, C.cajan_23371, C.cajan_23378, C.cajan_23379, C.cajan_23405, C.cajan_23417, C.cajan_23436, C.cajan_23449, C.cajan_23481, C.cajan_23509, C.cajan_23521, C.cajan_23540, C.cajan_23550, C.cajan_23612,
C.cajan_23640, C.cajan_23645, C.cajan_23696, C.cajan_23719, C.cajan_23795, C.cajan_23809, C.cajan_23826, C.cajan_23827, C.cajan_23860, C.cajan_23882, C.cajan_23889, C.cajan_23896, C.cajan_23904, C.cajan_23905, C.cajan_23994, C.cajan_24016, C.cajan_24024, C.cajan_24044, C.cajan_24047, C.cajan_24054, C.cajan_24058, C.cajan_24067, C.cajan_24071, C.cajan_24091, C.cajan_24108,
C.cajan_24113, C.cajan_24127, C.cajan_24252, C.cajan_24264, C.cajan_24294, C.cajan_24295, C.cajan_24310, C.cajan_24359, C.cajan_24361, C.cajan_24395, C.cajan_24422, C.cajan_24454, C.cajan_24473, C.cajan_24484, C.cajan_24510, C.cajan_24514, C.cajan_24521, C.cajan_24540, C.cajan_24544, C.cajan_24548, C.cajan_24555, C.cajan_24591, C.cajan_24652, C.cajan_24757, C.cajan_24787,
C.cajan_24791, C.cajan_24824, C.cajan_24829, C.cajan_24853, C.cajan_24869, C.cajan_24880, C.cajan_24882, C.cajan_24887, C.cajan_24894, C.cajan_24896, C.cajan_24902, C.cajan_24916, C.cajan_24941, C.cajan_25016, C.cajan_25019, C.cajan_25020, C.cajan_25026, C.cajan_25027, C.cajan_25044, C.cajan_25076, C.cajan_25132, C.cajan_25172, C.cajan_25220, C.cajan_25242, C.cajan_25243,
C.cajan_25247, C.cajan_25310, C.cajan_25314, C.cajan_25319, C.cajan_25324, C.cajan_25352, C.cajan_25360, C.cajan_25406, C.cajan_25411, C.cajan_25414, C.cajan_25461, C.cajan_25469, C.cajan_25478, C.cajan_25482, C.cajan_25489, C.cajan_25493, C.cajan_25509, C.cajan_25519, C.cajan_25539, C.cajan_25549, C.cajan_25584, C.cajan_25593, C.cajan_25611, C.cajan_25645, C.cajan_25668,
C.cajan_25716, C.cajan_25720, C.cajan_25724, C.cajan_25760, C.cajan_25765, C.cajan_25788, C.cajan_25802, C.cajan_25803, C.cajan_25820, C.cajan_25842, C.cajan_25859, C.cajan_25865, C.cajan_25908, C.cajan_25922, C.cajan_25966, C.cajan_26000, C.cajan_26099, C.cajan_26133, C.cajan_26203, C.cajan_26210, C.cajan_26235, C.cajan_26258, C.cajan_26294, C.cajan_26339, C.cajan_26354,
C.cajan_26367, C.cajan_26405, C.cajan_26421, C.cajan_26461, C.cajan_26479, C.cajan_26567, C.cajan_26572, C.cajan_26621, C.cajan_26665, C.cajan_26687, C.cajan_26771, C.cajan_26773, C.cajan_26782, C.cajan_26799, C.cajan_26814, C.cajan_26815, C.cajan_26823, C.cajan_26886, C.cajan_26893, C.cajan_26896, C.cajan_26919, C.cajan_26920, C.cajan_26923, C.cajan_26927, C.cajan_26930,
C.cajan_26948, C.cajan_26951, C.cajan_26953, C.cajan_26968, C.cajan_26985, C.cajan_26986, C.cajan_27016, C.cajan_27027, C.cajan_27042, C.cajan_27139, C.cajan_27182, C.cajan_27202, C.cajan_27236, C.cajan_27248, C.cajan_27255, C.cajan_27288, C.cajan_27295, C.cajan_27301, C.cajan_27336, C.cajan_27368, C.cajan_27390, C.cajan_27472, C.cajan_27473, C.cajan_27494, C.cajan_27522,
C.cajan_27555, C.cajan_27581, C.cajan_27582, C.cajan_27597, C.cajan_27614, C.cajan_27615, C.cajan_27619, C.cajan_27629, C.cajan_27640, C.cajan_27694, C.cajan_27697, C.cajan_27725, C.cajan_27765, C.cajan_27774, C.cajan_27785, C.cajan_27803, C.cajan_27846, C.cajan_27865, C.cajan_27935, C.cajan_27939, C.cajan_27970, C.cajan_27975, C.cajan_27976, C.cajan_28017, C.cajan_28035,
C.cajan_28036, C.cajan_28059, C.cajan_28065, C.cajan_28100, C.cajan_28115, C.cajan_28139, C.cajan_28239, C.cajan_28328, C.cajan_28334, C.cajan_28343, C.cajan_28414, C.cajan_28418, C.cajan_28449, C.cajan_28450, C.cajan_28451, C.cajan_28455, C.cajan_28489, C.cajan_28553, C.cajan_28566, C.cajan_28587, C.cajan_28635, C.cajan_28685, C.cajan_28769, C.cajan_28823, C.cajan_28826,
C.cajan_28829, C.cajan_28836, C.cajan_28853, C.cajan_28908, C.cajan_28942, C.cajan_29022, C.cajan_29125, C.cajan_29159, C.cajan_29165, C.cajan_29198, C.cajan_29247, C.cajan_29273, C.cajan_29366, C.cajan_29410, C.cajan_29420, C.cajan_29430, C.cajan_29443, C.cajan_29446, C.cajan_29518, C.cajan_29532, C.cajan_29581, C.cajan_29593, C.cajan_29597, C.cajan_29611, C.cajan_29617,
C.cajan_29633, C.cajan_29643, C.cajan_29673, C.cajan_29683, C.cajan_29713, C.cajan_29714, C.cajan_29744, C.cajan_29774, C.cajan_29816, C.cajan_29820, C.cajan_29833, C.cajan_29848, C.cajan_29853, C.cajan_29933, C.cajan_29942, C.cajan_29970, C.cajan_30012, C.cajan_30066, C.cajan_30092, C.cajan_30104, C.cajan_30114, C.cajan_30119, C.cajan_30125, C.cajan_30127, C.cajan_30134,
C.cajan_30137, C.cajan_30203, C.cajan_30208, C.cajan_30219, C.cajan_30220, C.cajan_30226, C.cajan_30267, C.cajan_30291, C.cajan_30318, C.cajan_30347, C.cajan_30364, C.cajan_30384, C.cajan_30390, C.cajan_30468, C.cajan_30529, C.cajan_30539, C.cajan_30548, C.cajan_30557, C.cajan_30568, C.cajan_30597, C.cajan_30599, C.cajan_30606, C.cajan_30610, C.cajan_30612, C.cajan_30643,
C.cajan_30654, C.cajan_30661, C.cajan_30676, C.cajan_30681, C.cajan_30685, C.cajan_30688, C.cajan_30706, C.cajan_30711, C.cajan_30725, C.cajan_30726, C.cajan_30758, C.cajan_30806, C.cajan_30812, C.cajan_30844, C.cajan_30887, C.cajan_30889, C.cajan_30922, C.cajan_30995, C.cajan_31001, C.cajan_31014, C.cajan_31020, C.cajan_31042, C.cajan_31075, C.cajan_31099, C.cajan_31115,
C.cajan_31139, C.cajan_31154, C.cajan_31161, C.cajan_31213, C.cajan_31221, C.cajan_31261, C.cajan_31310, C.cajan_31333, C.cajan_31342, C.cajan_31389, C.cajan_31413, C.cajan_31423, C.cajan_31435, C.cajan_31437, C.cajan_31495, C.cajan_31496, C.cajan_31545, C.cajan_31550, C.cajan_31554, C.cajan_31560, C.cajan_31587, C.cajan_31602, C.cajan_31603, C.cajan_31623, C.cajan_31638,
C.cajan_31651, C.cajan_31656, C.cajan_31659, C.cajan_31681, C.cajan_31686, C.cajan_31695, C.cajan_31701, C.cajan_31758, C.cajan_31770, C.cajan_31777, C.cajan_31790, C.cajan_31809, C.cajan_31846, C.cajan_31915, C.cajan_31923, C.cajan_31925, C.cajan_31946, C.cajan_31951, C.cajan_32011, C.cajan_32036, C.cajan_32053, C.cajan_32096, C.cajan_32098, C.cajan_32123, C.cajan_32131,
C.cajan_32168, C.cajan_32188, C.cajan_32260, C.cajan_32264, C.cajan_32272, C.cajan_32275, C.cajan_32277, C.cajan_32280, C.cajan_32296, C.cajan_32351, C.cajan_32376, C.cajan_32384, C.cajan_32387, C.cajan_32426, C.cajan_32440, C.cajan_32465, C.cajan_32478, C.cajan_32479, C.cajan_32567, C.cajan_32633, C.cajan_32656, C.cajan_32731, C.cajan_32737, C.cajan_32769, C.cajan_32799,
C.cajan_32824, C.cajan_32849, C.cajan_32858, C.cajan_32865, C.cajan_32873, C.cajan_32874, C.cajan_32936, C.cajan_32938, C.cajan_32948, C.cajan_32964, C.cajan_32967, C.cajan_32988, C.cajan_32991, C.cajan_33092, C.cajan_33109, C.cajan_33115, C.cajan_33161, C.cajan_33170, C.cajan_33195, C.cajan_33198, C.cajan_33235, C.cajan_33237, C.cajan_33301, C.cajan_33479, C.cajan_33494,
C.cajan_33590, C.cajan_33601, C.cajan_33631, C.cajan_33659, C.cajan_33711, C.cajan_33753, C.cajan_33801, C.cajan_33873, C.cajan_33892, C.cajan_33920, C.cajan_33970, C.cajan_33991, C.cajan_34013, C.cajan_34019, C.cajan_34040, C.cajan_34054, C.cajan_34118, C.cajan_34120, C.cajan_34121, C.cajan_34173, C.cajan_34191, C.cajan_34193, C.cajan_34221, C.cajan_34225, C.cajan_34243,
C.cajan_34338, C.cajan_34340, C.cajan_34342, C.cajan_34370, C.cajan_34373, C.cajan_34382, C.cajan_34408, C.cajan_34476, C.cajan_34531, C.cajan_34550, C.cajan_34563, C.cajan_34592, C.cajan_34593, C.cajan_34622, C.cajan_34627, C.cajan_34649, C.cajan_34654, C.cajan_34656, C.cajan_34668, C.cajan_34674, C.cajan_34688, C.cajan_34700, C.cajan_34704, C.cajan_34766, C.cajan_34777,
C.cajan_34780, C.cajan_34783, C.cajan_34798, C.cajan_34833, C.cajan_34862, C.cajan_34871, C.cajan_34904, C.cajan_34905, C.cajan_34952, C.cajan_34990, C.cajan_34997, C.cajan_35042, C.cajan_35046, C.cajan_35156, C.cajan_35195, C.cajan_35236, C.cajan_35240, C.cajan_35250, C.cajan_35267, C.cajan_35278, C.cajan_35318, C.cajan_35319, C.cajan_35363, C.cajan_35400, C.cajan_35411,
C.cajan_35469, C.cajan_35473, C.cajan_35495, C.cajan_35522, C.cajan_35550, C.cajan_35622, C.cajan_35660, C.cajan_35676, C.cajan_35712, C.cajan_35760, C.cajan_35776, C.cajan_35849, C.cajan_35942, C.cajan_35949, C.cajan_35997, C.cajan_36017, C.cajan_36034, C.cajan_36094, C.cajan_36127, C.cajan_36151, C.cajan_36154, C.cajan_36155, C.cajan_36176, C.cajan_36177, C.cajan_36179,
C.cajan_36254, C.cajan_36256, C.cajan_36267, C.cajan_36289, C.cajan_36299, C.cajan_36321, C.cajan_36387, C.cajan_36445, C.cajan_36457, C.cajan_36474, C.cajan_36478, C.cajan_36573, C.cajan_36626, C.cajan_36630, C.cajan_36642, C.cajan_36644, C.cajan_36650, C.cajan_36734, C.cajan_36765, C.cajan_36792, C.cajan_36795, C.cajan_36811, C.cajan_36823, C.cajan_36838, C.cajan_36873,
C.cajan_36907, C.cajan_36944, C.cajan_36950, C.cajan_36952, C.cajan_36966, C.cajan_36977, C.cajan_37006, C.cajan_37014, C.cajan_37021, C.cajan_37031, C.cajan_37130, C.cajan_37146, C.cajan_37149, C.cajan_37195, C.cajan_37208, C.cajan_37212, C.cajan_37213, C.cajan_37225, C.cajan_37260, C.cajan_37262, C.cajan_37267, C.cajan_37271, C.cajan_37281, C.cajan_37316, C.cajan_37337,
C.cajan_37354, C.cajan_37389, C.cajan_37478, C.cajan_37511, C.cajan_37528, C.cajan_37560, C.cajan_37671, C.cajan_37689, C.cajan_37699, C.cajan_37706, C.cajan_37784, C.cajan_37808, C.cajan_37820, C.cajan_37846, C.cajan_37850, C.cajan_37858, C.cajan_37872, C.cajan_37889, C.cajan_37901, C.cajan_37921, C.cajan_37934, C.cajan_37939, C.cajan_38019, C.cajan_38021, C.cajan_38043,
C.cajan_38099, C.cajan_38118, C.cajan_38186, C.cajan_38221, C.cajan_38223, C.cajan_38233, C.cajan_38304, C.cajan_38312, C.cajan_38376, C.cajan_38409, C.cajan_38416, C.cajan_38437, C.cajan_38455, C.cajan_38504, C.cajan_38506, C.cajan_38511, C.cajan_38534, C.cajan_38551, C.cajan_38571, C.cajan_38583, C.cajan_38587, C.cajan_38596, C.cajan_38603, C.cajan_38637, C.cajan_38638,
C.cajan_38692, C.cajan_38726, C.cajan_38734, C.cajan_38775, C.cajan_38797, C.cajan_38830, C.cajan_38862, C.cajan_38877, C.cajan_38878, C.cajan_38885, C.cajan_38925, C.cajan_38927, C.cajan_38937, C.cajan_38943, C.cajan_38955, C.cajan_38957, C.cajan_38962, C.cajan_38994, C.cajan_39029, C.cajan_39049, C.cajan_39111, C.cajan_39129, C.cajan_39136, C.cajan_39186, C.cajan_39220,
C.cajan_39256, C.cajan_39333, C.cajan_39337, C.cajan_39348, C.cajan_39356, C.cajan_39363, C.cajan_39366, C.cajan_39368, C.cajan_39405, C.cajan_39411, C.cajan_39413, C.cajan_39533, C.cajan_39542, C.cajan_39568, C.cajan_39569, C.cajan_39587, C.cajan_39589, C.cajan_39647, C.cajan_39687, C.cajan_39696, C.cajan_39715, C.cajan_39724, C.cajan_39739, C.cajan_39744, C.cajan_39789,
C.cajan_39851, C.cajan_39893, C.cajan_39909, C.cajan_39922, C.cajan_40013, C.cajan_40044, C.cajan_40047, C.cajan_40102, C.cajan_40116, C.cajan_40265, C.cajan_40270, C.cajan_40282, C.cajan_40321, C.cajan_40391, C.cajan_40455, C.cajan_40473, C.cajan_40496, C.cajan_40501, C.cajan_40549, C.cajan_40551, C.cajan_40591, C.cajan_40602, C.cajan_40658, C.cajan_40738, C.cajan_40742,
C.cajan_40790, C.cajan_40830, C.cajan_40893, C.cajan_40926, C.cajan_40928, C.cajan_40961, C.cajan_40962, C.cajan_41038, C.cajan_41045, C.cajan_41107, C.cajan_41171, C.cajan_41179, C.cajan_41239, C.cajan_41250, C.cajan_41262, C.cajan_41297, C.cajan_41311, C.cajan_41421, C.cajan_41428, C.cajan_41436, C.cajan_41448, C.cajan_41462, C.cajan_41523, C.cajan_41533, C.cajan_41543,
C.cajan_41570, C.cajan_41578, C.cajan_41588, C.cajan_41593, C.cajan_41603, C.cajan_41604, C.cajan_41618, C.cajan_41676, C.cajan_41682, C.cajan_41697, C.cajan_41701, C.cajan_41726, C.cajan_41755, C.cajan_41756, C.cajan_41797, C.cajan_41815, C.cajan_41949, C.cajan_41952, C.cajan_41955, C.cajan_42008, C.cajan_42063, C.cajan_42065, C.cajan_42071, C.cajan_42088, C.cajan_42208,
C.cajan_42216, C.cajan_42304, C.cajan_42312, C.cajan_42333, C.cajan_42335, C.cajan_42337, C.cajan_42344, C.cajan_42351, C.cajan_42375, C.cajan_42378, C.cajan_42401, C.cajan_42406, C.cajan_42428, C.cajan_42438, C.cajan_42441, C.cajan_42505, C.cajan_42506, C.cajan_42510, C.cajan_42531, C.cajan_42543, C.cajan_42566, C.cajan_42567, C.cajan_42588, C.cajan_42611, C.cajan_42668,
C.cajan_42719, C.cajan_42745, C.cajan_42748, C.cajan_42751, C.cajan_42754, C.cajan_42756, C.cajan_42794, C.cajan_42805, C.cajan_42814, C.cajan_42834, C.cajan_42873, C.cajan_42896, C.cajan_42933, C.cajan_42940, C.cajan_43012, C.cajan_43053, C.cajan_43062, C.cajan_43075, C.cajan_43108, C.cajan_43150, C.cajan_43205, C.cajan_43214, C.cajan_43215, C.cajan_43312, C.cajan_43346,
C.cajan_43350, C.cajan_43358, C.cajan_43359, C.cajan_43406, C.cajan_43410, C.cajan_43445, C.cajan_43487, C.cajan_43542, C.cajan_43579, C.cajan_43604, C.cajan_43606, C.cajan_43609, C.cajan_43636, C.cajan_43653, C.cajan_43745, C.cajan_43914, C.cajan_43999, C.cajan_44005, C.cajan_44010, C.cajan_44035, C.cajan_44037, C.cajan_44039, C.cajan_44042, C.cajan_44046, C.cajan_44053,
C.cajan_44057, C.cajan_44123, C.cajan_44154, C.cajan_44170, C.cajan_44175, C.cajan_44229, C.cajan_44289, C.cajan_44342, C.cajan_44357, C.cajan_44364, C.cajan_44387, C.cajan_44405, C.cajan_44443, C.cajan_44509, C.cajan_44580, C.cajan_44601, C.cajan_44646, C.cajan_44684, C.cajan_44717, C.cajan_44779, C.cajan_44854, C.cajan_44855, C.cajan_44856, C.cajan_44934, C.cajan_44946,
C.cajan_44970, C.cajan_45002, C.cajan_45018, C.cajan_45040, C.cajan_45106, C.cajan_45129, C.cajan_45187, C.cajan_45198, C.cajan_45203, C.cajan_45216, C.cajan_45227, C.cajan_45242, C.cajan_45258, C.cajan_45263, C.cajan_45487, C.cajan_45488, C.cajan_45560, C.cajan_45602, C.cajan_45621, C.cajan_45636, C.cajan_45675, C.cajan_45687, C.cajan_45729, C.cajan_45740, C.cajan_45784,
C.cajan_45795, C.cajan_45796, C.cajan_45818, C.cajan_45853, C.cajan_45876, C.cajan_45878, C.cajan_45928, C.cajan_45960, C.cajan_46025, C.cajan_46038, C.cajan_46067, C.cajan_46071, C.cajan_46132, C.cajan_46133, C.cajan_46225, C.cajan_46229, C.cajan_46285, C.cajan_46287, C.cajan_46332, C.cajan_46355, C.cajan_46356, C.cajan_46382, C.cajan_46477, C.cajan_46487, C.cajan_46496,
C.cajan_46540, C.cajan_46545, C.cajan_46556, C.cajan_46588, C.cajan_46591, C.cajan_46609, C.cajan_46611, C.cajan_46652, C.cajan_46692, C.cajan_46772, C.cajan_46873, C.cajan_46912, C.cajan_46932, C.cajan_46943, C.cajan_46956, C.cajan_47050, C.cajan_47074, C.cajan_47106, C.cajan_47133, C.cajan_47145, C.cajan_47152, C.cajan_47170, C.cajan_47194, C.cajan_47211, C.cajan_47265,
C.cajan_47268, C.cajan_47280, C.cajan_47318, C.cajan_47332, C.cajan_47360, C.cajan_47362, C.cajan_47370, C.cajan_47436, C.cajan_47491, C.cajan_47501, C.cajan_47509, C.cajan_47514, C.cajan_47583, C.cajan_47590, C.cajan_47605, C.cajan_47665, C.cajan_47672, C.cajan_47716, C.cajan_47731, C.cajan_47765, C.cajan_47857, C.cajan_47924, C.cajan_47988, C.cajan_48079, C.cajan_48082,
C.cajan_48198, C.cajan_48201, C.cajan_48210, C.cajan_48226, C.cajan_48236, C.cajan_48287, C.cajan_48349, C.cajan_48383, C.cajan_48435, C.cajan_48444, C.cajan_48471, C.cajan_48540, C.cajan_48629
